Glycerophospholipid metabolism in Bacteroides xylanisolvens ERR2221366
Subsystem of AGORA2 Bacteroides xylanisolvens ERR2221366, a genome-scale metabolic model of Bacteroides xylanisolvens ERR2221366, version 2.01. It holds 113 reactions and 31 genes.

- 1-acyl-sn-glycerol 3-phosphate(2-) + Dodecanoyl-ACP (n-C12:0ACP) => acyl carrier protein + 1,2-didodecanoyl-sn-glycerol 3-phosphate in the cytosol. 1-tetradecanoyl-sn-glycerol 3-phosphate O-acyltransferase (n-C12:0) (EC 2.3.1.51), encoded by ERR2221366.contigs.RAST.CDS.2006 or ERR2221366.contigs.RAST.CDS.2451.
- 2-methylbutanoyl-CoA(4-) + acyl carrier protein <=> 2-methylbutanoyl-ACP,2-methylbutyryl-ACP + CoA in the cytosol. 2-methylbutanoyl-CoA[acyl-carrier-protein] transferase (EC 2.3.1.180), encoded by ERR2221366.contigs.RAST.CDS.3224.
- 14-methyl-hexa-decanoyl-ACP + CoA <=> acyl carrier protein + fa12coa,Anteiso-C17:0 CoA Anteisoheptadecanoyl-CoA in the cytosol. 14-methyl-hexa-decanoyl-ACP[acyl-carrier-protein] transferase (EC 2.3.1.180), encoded by ERR2221366.contigs.RAST.CDS.3224.
- 12-methyl-tetra-decanoyl-ACP + CoA <=> acyl carrier protein + fa4coa,Anteiso-C15:0 CoA Anteisopentadecanoyl-CoA in the cytosol. 12-methyl-tetra-decanoyl-ACP[acyl-carrier-protein] transferase (EC 2.3.1.180), encoded by ERR2221366.contigs.RAST.CDS.3224.
- acyl carrier protein + isobutyryl-CoA(4-) <=> 2-methylpropionyl-ACP,isobutyryl-ACP + CoA in the cytosol. 2-methylpropionyl-CoA[acyl-carrier-protein] transferase (EC 2.3.1.180), encoded by ERR2221366.contigs.RAST.CDS.3224.
- 14-methyl-pentadecanoyl-ACP + CoA <=> acyl carrier protein + fa6coa,Iso-C16:0 CoA Isohexadecanoyl-CoA in the cytosol. 14-methyl-pentadecanoyl-ACP[acyl-carrier-protein] transferase (EC 2.3.1.180), encoded by ERR2221366.contigs.RAST.CDS.3224.
- 15-methyl-hexa-decanoyl-ACP + CoA <=> acyl carrier protein + fa11coa, Iso-C17:0 CoA Isoheptadecanoyl-CoA in the cytosol. 15-methyl-hexa-decanoyl-ACP[acyl-carrier-protein] transferase (EC 2.3.1.180), encoded by ERR2221366.contigs.RAST.CDS.3224.
- 13-methyl-tetra-decanoyl-ACP + CoA <=> acyl carrier protein + fa3coa,Iso-C15:0 CoA Isopentadecanoyl-CoA in the cytosol. 13-methyl-tetra-decanoyl-ACP[acyl-carrier-protein] transferase (EC 2.3.1.180), encoded by ERR2221366.contigs.RAST.CDS.3224.
- 12-methyl-tridecanoyl-ACP + CoA <=> acyl carrier protein + fa1coa,Iso-C14:0 CoA Isotetradecanoyl-CoA in the cytosol. 12-methyl-tridecanoyl-ACP[acyl-carrier-protein] transferase (EC 2.3.1.180), encoded by ERR2221366.contigs.RAST.CDS.3224.
- acyl carrier protein + Isovaleryl-CoA <=> 3-methylbutanoyl-ACP,isovaleryl-ACP + CoA in the cytosol. 3-methylbutanoyl-CoA[acyl-carrier-protein] transferase (EC 2.3.1.180), encoded by ERR2221366.contigs.RAST.CDS.3224.
- CoA + Palmitoyl-ACP (n-C16:0ACP) <=> acyl carrier protein + Palmitoyl-CoA (n-C16:0CoA) in the cytosol. hexadecanoyl-ACP[acyl-carrier-protein] transferase (EC 2.3.1.180), encoded by ERR2221366.contigs.RAST.CDS.3224.
- CoA + Octadecanoyl-ACP (n-C18:0ACP) <=> acyl carrier protein + Stearoyl-CoA (n-C18:0CoA) in the cytosol. stearyl-ACP[acyl-carrier-protein] transferase (EC 2.3.1.180), encoded by ERR2221366.contigs.RAST.CDS.3224.
- CoA + Myristoyl-ACP (n-C14:0ACP) <=> acyl carrier protein + Tetradecanoyl-CoA (n-C14:0CoA) in the cytosol. tetradecanoyl-ACP[acyl-carrier-protein] transferase (EC 2.3.1.180), encoded by ERR2221366.contigs.RAST.CDS.3224.
- 1-tetradecanoyl-sn-glycerol 3-phosphate + Tetradecanoyl-CoA (n-C14:0CoA) => CoA + 1,2-ditetradecanoyl-sn-glycerol 3-phosphate in the cytosol. myristoyl-1-acylglycerol-3-phosphate O-acyltransferase (EC 2.3.1.51), encoded by ERR2221366.contigs.RAST.CDS.2006 or ERR2221366.contigs.RAST.CDS.2451.
- CTP + H+ + 1,2-ditetradecanoyl-sn-glycerol 3-phosphate => CDP-1,2-ditetradecanoylglycerol + Diphosphate in the cytosol. CDP-diacylglycerol synthetase (n-C14:0) (EC 2.7.7.41), encoded by ERR2221366.contigs.RAST.CDS.2452 or ERR2221366.contigs.RAST.CDS.3774.
- CDP-1,2-ditetradecanoylglycerol + Glycerol 3-phosphate => CMP + H+ + Phosphatidylglycerophosphate (ditetradecanoyl, n-C14:0) in the cytosol. Phosphatidylglycerol synthase (n-C14:0) (EC 2.7.8.5), encoded by ERR2221366.contigs.RAST.CDS.2453 or ERR2221366.contigs.RAST.CDS.3417.
- H2O + Phosphatidylglycerophosphate (ditetradecanoyl, n-C14:0) => Phosphatidylglycerol (ditetradecanoyl, n-C14:0) + phosphate in the cytosol. phosphatidylglycerol phosphate phosphatase (n-C14:0) (EC 3.1.3.27), encoded by ERR2221366.contigs.RAST.CDS.3419 or ERR2221366.contigs.RAST.CDS.2652.
- 2 Phosphatidylglycerol (ditetradecanoyl, n-C14:0) <=> cardiolipin (tetratetradecanoyl, n-C14:0) + Glycerol in the cytosol. myristoyl-cardiolipin synthase (EC 2.7.8.-), encoded by ERR2221366.contigs.RAST.CDS.3357 or ERR2221366.contigs.RAST.CDS.3807.
- 2 Phosphatidylglycerol (dihexadecanoyl, n-C16:0) <=> cardiolipin (tetrahexadecanoyl, n-C16:0) + Glycerol in the cytosol. palmitoyl-cardiolipin synthase (EC 2.7.8.-), encoded by ERR2221366.contigs.RAST.CDS.3807 or ERR2221366.contigs.RAST.CDS.3357.
- 2 Phosphatidylglycerol (dioctadecanoyl, n-C18:0) <=> cardiolipin (tetraoctadecanoyl, n-C18:0) + Glycerol in the cytosol. stearoyl-cardiolipin synthase (EC 2.7.8.-), encoded by ERR2221366.contigs.RAST.CDS.3357 or ERR2221366.contigs.RAST.CDS.3807.
- 2 Phosphatidylglycerol (12-methyl-tetradecanoyl, anteiso-C15) <=> cardiolipin (12-methyl-tetradecanoyl, anteiso-C15) + Glycerol in the cytosol. anteisopentadecanoyl-cardiolipin synthase (EC 2.7.8.-), encoded by ERR2221366.contigs.RAST.CDS.3807 or ERR2221366.contigs.RAST.CDS.3357.
- 2 Phosphatidylglycerol (14-methyl-hexadecanoyl, anteiso-C17) <=> cardiolipin (14-methyl-hexadecanoyl, anteiso-C17) + Glycerol in the cytosol. anteisoheptadecanoyl-cardiolipin synthase (EC 2.7.8.-), encoded by ERR2221366.contigs.RAST.CDS.3807 or ERR2221366.contigs.RAST.CDS.3357.
- 2 Phosphatidylglycerol (12-methyltridecanoyl, iso-C14) <=> cardiolipin (12-methyl-tridecanoyl, iso-C14) + Glycerol in the cytosol. isotetradecanoyl-cardiolipin synthase (EC 2.7.8.-), encoded by ERR2221366.contigs.RAST.CDS.3807 or ERR2221366.contigs.RAST.CDS.3357.
- 2 Phosphatidylglycerol (13-methyltetradecanoyl, iso-C15) <=> cardiolipin (13-methyl-tetradecanoyl, iso-C15) + Glycerol in the cytosol. isopentadecanoyl-cardiolipin synthase (EC 2.7.8.-), encoded by ERR2221366.contigs.RAST.CDS.3357 or ERR2221366.contigs.RAST.CDS.3807.
- 2 Phosphatidylglycerol (14-methylpentadecanoyl, iso-C16) <=> cardiolipin (14-methyl-pentadecanoyl, iso-C16) + Glycerol in the cytosol. isohexadecanoyl-cardiolipin synthase (EC 2.7.8.-), encoded by ERR2221366.contigs.RAST.CDS.3357 or ERR2221366.contigs.RAST.CDS.3807.
- 2 Phosphatidylglycerol (15-methyl-hexadecanoyl, iso-C17) <=> cardiolipin (15-methyl-hexadecanoyl, iso-C17) + Glycerol in the cytosol. isoheptadecanoyl-cardiolipin synthase (EC 2.7.8.-), encoded by ERR2221366.contigs.RAST.CDS.3807 or ERR2221366.contigs.RAST.CDS.3357.
- ATP + Glycerol => ADP + Glycerol 3-phosphate + H+ in the cytosol. Glycerol Kinase (EC 2.7.1.30), no gene assigned.
- Glycerol 3-phosphate + Octadecanoyl-ACP (n-C18:0ACP) => 1-octadecanoyl-sn-glycerol 3-phosphate + acyl carrier protein in the cytosol. glycerol-3-phosphate acyltransferase (C18:0) (EC 2.3.1.15), no gene assigned.
- 1-octadecanoyl-sn-glycerol 3-phosphate + Stearoyl-CoA (n-C18:0CoA) => CoA + 1,2-dioctadecanoyl-sn-glycerol 3-phosphate in the cytosol. stearoyl-1-acylglycerol-3-phosphate O-acyltransferase (EC 2.3.1.51), encoded by ERR2221366.contigs.RAST.CDS.2006 or ERR2221366.contigs.RAST.CDS.2451.
- CTP + H+ + 1,2-dioctadecanoyl-sn-glycerol 3-phosphate => CDP-1,2-dioctadecanoylglycerol + Diphosphate in the cytosol. CDP-diacylglycerol synthetase (n-C18:0) (EC 2.7.7.41), encoded by ERR2221366.contigs.RAST.CDS.3774 or ERR2221366.contigs.RAST.CDS.2452.
- CDP-1,2-dioctadecanoylglycerol + Glycerol 3-phosphate => CMP + H+ + Phosphatidylglycerophosphate (dioctadecanoyl, n-C18:0) in the cytosol. Phosphatidylglycerol synthase (n-C18:0) (EC 2.7.8.5), encoded by ERR2221366.contigs.RAST.CDS.2453 or ERR2221366.contigs.RAST.CDS.3417.
- H2O + Phosphatidylglycerophosphate (dioctadecanoyl, n-C18:0) => Phosphatidylglycerol (dioctadecanoyl, n-C18:0) + phosphate in the cytosol. phosphatidylglycerol phosphate phosphatase (n-C18:0) (EC 3.1.3.27), encoded by ERR2221366.contigs.RAST.CDS.3419 or ERR2221366.contigs.RAST.CDS.2652.
- CDP-1,2-dioctadecanoylglycerol + L-serine => CMP + H+ + phosphatidylserine (dioctadecanoyl, n-C18:0) in the cytosol. Phosphatidylserine syntase (n-C18:0) (EC 2.7.8.8), encoded by ERR2221366.contigs.RAST.CDS.3140.
- H+ + phosphatidylserine (dioctadecanoyl, n-C18:0) => CO2 + phosphatidylethanolamine (dioctadecanoyl, n-C18:0) in the cytosol. Phosphatidylserine decarboxylase (n-C18:0) (EC 4.1.1.65), encoded by ERR2221366.contigs.RAST.CDS.3141.
- 1-octadecanoyl-sn-glycerol 3-phosphate + Octadecanoyl-ACP (n-C18:0ACP) => acyl carrier protein + 1,2-dioctadecanoyl-sn-glycerol 3-phosphate in the cytosol. 1-octadecanoyl-sn-glycerol 3-phosphate O-acyltransferase (n-C18:0) (EC 2.3.1.51), encoded by ERR2221366.contigs.RAST.CDS.2451 or ERR2221366.contigs.RAST.CDS.2006.
- fa12coa,Anteiso-C17:0 CoA Anteisoheptadecanoyl-CoA + Glycerol 3-phosphate => 1-anteisoheptadecanoyl-sn-glycerol 3-phosphate (14-methyl-hexadecanoyl, anteiso-C17) + CoA in the cytosol. anteisoheptadecanoyl-glycerol-3-phosphate O-acyltransferase (EC 2.3.1.15), no gene assigned.
- 1-anteisoheptadecanoyl-sn-glycerol 3-phosphate (14-methyl-hexadecanoyl, anteiso-C17) + fa12coa,Anteiso-C17:0 CoA Anteisoheptadecanoyl-CoA => CoA + 1,2-dianteisoheptadecanoyl-sn-glycerol 3-phosphate (14-methyl-hexadecanoyl, anteiso-C17) in the cytosol. anteisoheptadecanoyl-1-acylglycerol-3-phosphate O-acyltransferase (EC 2.3.1.51), encoded by ERR2221366.contigs.RAST.CDS.2006 or ERR2221366.contigs.RAST.CDS.2451.
- CTP + H+ + 1,2-dianteisoheptadecanoyl-sn-glycerol 3-phosphate (14-methyl-hexadecanoyl, anteiso-C17) => CDP-1,2-dianteisoheptadecanoylglycerol (14-methyl-hexadecanoyl, anteiso-C17) + Diphosphate in the cytosol. anteisoheptadecanoyl-phosphatidate cytidylyltransferase (EC 2.7.7.41), encoded by ERR2221366.contigs.RAST.CDS.2452 or ERR2221366.contigs.RAST.CDS.3774.
- CDP-1,2-dianteisoheptadecanoylglycerol (14-methyl-hexadecanoyl, anteiso-C17) + Glycerol 3-phosphate => CMP + H+ + Phosphatidylglycerophosphate (14-methyl-hexadecanoyl, anteiso-C17) in the cytosol. anteisoheptadecanoyl-CDPdiacylglycerolsn-glycerol-3-phosphate 3-phosphatidyltransferase (EC 2.7.8.5), encoded by ERR2221366.contigs.RAST.CDS.3417 or ERR2221366.contigs.RAST.CDS.2453.
- H2O + Phosphatidylglycerophosphate (14-methyl-hexadecanoyl, anteiso-C17) => Phosphatidylglycerol (14-methyl-hexadecanoyl, anteiso-C17) + phosphate in the cytosol. anteisoheptadecanoyl-Phosphatidylglycerophosphate phosphohydrolase (EC 3.1.3.27), encoded by ERR2221366.contigs.RAST.CDS.2652 or ERR2221366.contigs.RAST.CDS.3419.
- CDP-1,2-dianteisoheptadecanoylglycerol (14-methyl-hexadecanoyl, anteiso-C17) + L-serine => CMP + H+ + Phosphatidylserine (14-methyl-hexadecanoyl, anteiso-C17) in the cytosol. anteisoheptadecanoyl-CDPdiacylglycerol-serine O-phosphatidyltransferase (EC 2.7.8.8), encoded by ERR2221366.contigs.RAST.CDS.3140.
- H+ + Phosphatidylserine (14-methyl-hexadecanoyl, anteiso-C17) => CO2 + Phosphatidylethanolamine (14-methyl-hexadecanoyl, anteiso-C17) in the cytosol. anteisoheptadecanoyl-phosphatidylserine decarboxylase (EC 4.1.1.65), encoded by ERR2221366.contigs.RAST.CDS.3141.
- Glycerol 3-phosphate + fa11coa, Iso-C17:0 CoA Isoheptadecanoyl-CoA => 1-isoheptadecanoyl-sn-glycerol 3-phosphate (15-methyl-hexadecanoyl, iso-C17) + CoA in the cytosol. isoheptadecanoyl-glycerol-3-phosphate O-acyltransferase (EC 2.3.1.15), no gene assigned.
- 1-isoheptadecanoyl-sn-glycerol 3-phosphate (15-methyl-hexadecanoyl, iso-C17) + fa11coa, Iso-C17:0 CoA Isoheptadecanoyl-CoA => CoA + 1,2-diisoheptadecanoyl-sn-glycerol 3-phosphate (15-methyl-hexadecanoyl, iso-C17) in the cytosol. isoheptadecanoyl-1-acylglycerol-3-phosphate O-acyltransferase (EC 2.3.1.51), encoded by ERR2221366.contigs.RAST.CDS.2006 or ERR2221366.contigs.RAST.CDS.2451.
- CTP + H+ + 1,2-diisoheptadecanoyl-sn-glycerol 3-phosphate (15-methyl-hexadecanoyl, iso-C17) => CDP-1,2-diisoheptadecanoylglycerol (15-methyl-hexadecanoyl, iso-C17) + Diphosphate in the cytosol. isoheptadecanoyl-phosphatidate cytidylyltransferase (EC 2.7.7.41), encoded by ERR2221366.contigs.RAST.CDS.3774 or ERR2221366.contigs.RAST.CDS.2452.
- CDP-1,2-diisoheptadecanoylglycerol (15-methyl-hexadecanoyl, iso-C17) + Glycerol 3-phosphate => CMP + H+ + Phosphatidylglycerophosphate (15-methyl-hexadecanoyl, iso-C17) in the cytosol. isoheptadecanoyl-CDPdiacylglycerolsn-glycerol-3-phosphate 3-phosphatidyltransferase (EC 2.7.8.5), encoded by ERR2221366.contigs.RAST.CDS.3417 or ERR2221366.contigs.RAST.CDS.2453.
- H2O + Phosphatidylglycerophosphate (15-methyl-hexadecanoyl, iso-C17) => Phosphatidylglycerol (15-methyl-hexadecanoyl, iso-C17) + phosphate in the cytosol. isoheptadecanoyl-Phosphatidylglycerophosphate phosphohydrolase (EC 3.1.3.27), encoded by ERR2221366.contigs.RAST.CDS.2652 or ERR2221366.contigs.RAST.CDS.3419.
- CDP-1,2-diisoheptadecanoylglycerol (15-methyl-hexadecanoyl, iso-C17) + L-serine => CMP + H+ + Phosphatidylserine (15-methyl-hexadecanoyl, iso-C17) in the cytosol. isoheptadecanoyl-CDPdiacylglycerol-serine O-phosphatidyltransferase (EC 2.7.8.8), encoded by ERR2221366.contigs.RAST.CDS.3140.
- H+ + Phosphatidylserine (15-methyl-hexadecanoyl, iso-C17) => CO2 + Phosphatidylethanolamine (15-methyl-hexadecanoyl, iso-C17) in the cytosol. isoheptadecanoyl-phosphatidylserine decarboxylase (EC 4.1.1.65), encoded by ERR2221366.contigs.RAST.CDS.3141.
- Glycerol 3-phosphate + NAD+ <=> Dihydroxyacetone phosphate + H+ + NADH in the cytosol. Glycerol-3-Phosphate Dehydrogenase (NAD) (EC 1.1.1.94), encoded by ERR2221366.contigs.RAST.CDS.4580.
- Dihydroxyacetone phosphate + H2O => glycerone + phosphate in the cytosol. Alkaline Phosphatase (EC 3.1.3.1), encoded by ERR2221366.contigs.RAST.CDS.1184 or ERR2221366.contigs.RAST.CDS.4134 or ERR2221366.contigs.RAST.CDS.648.
- Glycerol 3-phosphate + NADP+ => Dihydroxyacetone phosphate + H+ + NADPH in the cytosol. glycerol-3-phosphate dehydrogenase (NADP) (EC 1.1.1.94), encoded by ERR2221366.contigs.RAST.CDS.4580.
- CDP-1,2-didodecanoylglycerol + Glycerol 3-phosphate => CMP + H+ + Phosphatidylglycerophosphate (didodecanoyl, n-C12:0) in the cytosol. Phosphatidylglycerol synthase (n-C12:0) (EC 2.7.8.5), encoded by ERR2221366.contigs.RAST.CDS.3417 or ERR2221366.contigs.RAST.CDS.2453.
- H2O + Phosphatidylglycerophosphate (didodecanoyl, n-C12:0) => Phosphatidylglycerol (didodecanoyl, n-C12:0) + phosphate in the cytosol. phosphatidylglycerol phosphate phosphatase (n-C14:0) (EC 3.1.3.27), encoded by ERR2221366.contigs.RAST.CDS.2652 or ERR2221366.contigs.RAST.CDS.3419.
- CDP-1,2-ditetradec-7-enoylglycerol + Glycerol 3-phosphate => CMP + H+ + Phosphatidylglycerophosphate (ditetradec-7-enoyl, n-C14:1) in the cytosol. Phosphatidylglycerol synthase (n-C14:1) (EC 2.7.8.5), encoded by ERR2221366.contigs.RAST.CDS.3417 or ERR2221366.contigs.RAST.CDS.2453.
- H2O + Phosphatidylglycerophosphate (ditetradec-7-enoyl, n-C14:1) => Phosphatidylglycerol (ditetradec-7-enoyl, n-C14:1) + phosphate in the cytosol. phosphatidylglycerol phosphate phosphatase (n-C14:1) (EC 3.1.3.27), encoded by ERR2221366.contigs.RAST.CDS.2652 or ERR2221366.contigs.RAST.CDS.3419.
- CDP-1,2-dihexadecanoylglycerol + Glycerol 3-phosphate => CMP + H+ + Phosphatidylglycerophosphate (dihexadecanoyl, n-C16:0) in the cytosol. Phosphatidylglycerol synthase (n-C16:0) (EC 2.7.8.5), encoded by ERR2221366.contigs.RAST.CDS.3417 or ERR2221366.contigs.RAST.CDS.2453.
- H2O + Phosphatidylglycerophosphate (dihexadecanoyl, n-C16:0) => Phosphatidylglycerol (dihexadecanoyl, n-C16:0) + phosphate in the cytosol. phosphatidylglycerol phosphate phosphatase (n-C16:0) (EC 3.1.3.27), encoded by ERR2221366.contigs.RAST.CDS.2652 or ERR2221366.contigs.RAST.CDS.3419.
- CDP-1,2-dihexadec-9-enoylglycerol + Glycerol 3-phosphate => CMP + H+ + Phosphatidylglycerophosphate (dihexadec-9-enoyl, n-C16:1) in the cytosol. Phosphatidylglycerol synthase (n-C16:1) (EC 2.7.8.5), encoded by ERR2221366.contigs.RAST.CDS.2453 or ERR2221366.contigs.RAST.CDS.3417.
- H2O + Phosphatidylglycerophosphate (dihexadec-9-enoyl, n-C16:1) => Phosphatidylglycerol (dihexadec-9-enoyl, n-C16:1) + phosphate in the cytosol. phosphatidylglycerol phosphate phosphatase (n-C16:1) (EC 3.1.3.27), encoded by ERR2221366.contigs.RAST.CDS.2652 or ERR2221366.contigs.RAST.CDS.3419.
- CDP-1,2-dioctadec-11-enoylglycerol + Glycerol 3-phosphate => CMP + H+ + Phosphatidylglycerophosphate (dioctadec-11-enoyl, n-C18:1) in the cytosol. Phosphatidylglycerol synthase (n-C18:1) (EC 2.7.8.5), encoded by ERR2221366.contigs.RAST.CDS.3417 or ERR2221366.contigs.RAST.CDS.2453.
- H2O + Phosphatidylglycerophosphate (dioctadec-11-enoyl, n-C18:1) => Phosphatidylglycerol (dioctadec-11-enoyl, n-C18:1) + phosphate in the cytosol. phosphatidylglycerol phosphate phosphatase (n-C18:1) (EC 3.1.3.27), encoded by ERR2221366.contigs.RAST.CDS.3419 or ERR2221366.contigs.RAST.CDS.2652.
- CDP-1,2-dianteisopentadecanoylglycerol (12-methyl-tetradecanoyl, anteiso-C15) + Glycerol 3-phosphate => CMP + H+ + Phosphatidylglycerophosphate (12-methyl-tetradecanoyl, anteiso-C15) in the cytosol. anteisopentadecanoyl-CDPdiacylglycerolsn-glycerol-3-phosphate 3-phosphatidyltransferase (EC 2.7.8.5), encoded by ERR2221366.contigs.RAST.CDS.2453 or ERR2221366.contigs.RAST.CDS.3417.
- H2O + Phosphatidylglycerophosphate (12-methyl-tetradecanoyl, anteiso-C15) => Phosphatidylglycerol (12-methyl-tetradecanoyl, anteiso-C15) + phosphate in the cytosol. anteisopentadecanoyl-Phosphatidylglycerophosphate phosphohydrolase (EC 3.1.3.27), encoded by ERR2221366.contigs.RAST.CDS.3419 or ERR2221366.contigs.RAST.CDS.2652.
- CDP-1,2-diisotetradecanoylglycerol (12-methyl-tridecanoyl, iso-C14) + Glycerol 3-phosphate => CMP + H+ + Phosphatidylglycerophosphate (12-methyltridecanoyl, iso-C14) in the cytosol. isotetradecanoyl-CDPdiacylglycerolsn-glycerol-3-phosphate 3-phosphatidyltransferase (EC 2.7.8.5), encoded by ERR2221366.contigs.RAST.CDS.3417 or ERR2221366.contigs.RAST.CDS.2453.
- H2O + Phosphatidylglycerophosphate (12-methyltridecanoyl, iso-C14) => Phosphatidylglycerol (12-methyltridecanoyl, iso-C14) + phosphate in the cytosol. isotetradecanoyl-Phosphatidylglycerophosphate phosphohydrolase (EC 3.1.3.27), encoded by ERR2221366.contigs.RAST.CDS.3419 or ERR2221366.contigs.RAST.CDS.2652.
- CDP-1,2-diisopentadecanoylglycerol (13-methyl-tetradecanoyl, iso-C15) + Glycerol 3-phosphate => CMP + H+ + Phosphatidylglycerophosphate (13-methyltetradecanoyl, iso-C15) in the cytosol. isopentadecanoyl-CDPdiacylglycerolsn-glycerol-3-phosphate 3-phosphatidyltransferase (EC 2.7.8.5), encoded by ERR2221366.contigs.RAST.CDS.2453 or ERR2221366.contigs.RAST.CDS.3417.
- H2O + Phosphatidylglycerophosphate (13-methyltetradecanoyl, iso-C15) => Phosphatidylglycerol (13-methyltetradecanoyl, iso-C15) + phosphate in the cytosol. isopentadecanoyl-Phosphatidylglycerophosphate phosphohydrolase (EC 3.1.3.27), encoded by ERR2221366.contigs.RAST.CDS.2652 or ERR2221366.contigs.RAST.CDS.3419.
- CDP-1,2-diisohexadecanoylglycerol (14-methyl-pentadecanoyl, iso-C16) + Glycerol 3-phosphate => CMP + H+ + Phosphatidylglycerophosphate (14-methylpentadecanoyl, iso-C16) in the cytosol. isohexadecanoyl-CDPdiacylglycerolsn-glycerol-3-phosphate 3-phosphatidyltransferase (EC 2.7.8.5), encoded by ERR2221366.contigs.RAST.CDS.3417 or ERR2221366.contigs.RAST.CDS.2453.
- H2O + Phosphatidylglycerophosphate (14-methylpentadecanoyl, iso-C16) => Phosphatidylglycerol (14-methylpentadecanoyl, iso-C16) + phosphate in the cytosol. isohexadecanoyl-Phosphatidylglycerophosphate phosphohydrolase (EC 3.1.3.27), encoded by ERR2221366.contigs.RAST.CDS.2652 or ERR2221366.contigs.RAST.CDS.3419.
- CDP-1,2-ditetradecanoylglycerol + L-serine => CMP + H+ + phosphatidylserine (ditetradecanoyl, n-C14:0) in the cytosol. Phosphatidylserine syntase (n-C14:0) (EC 2.7.8.8), encoded by ERR2221366.contigs.RAST.CDS.3140.
- H+ + phosphatidylserine (ditetradecanoyl, n-C14:0) => CO2 + phosphatidylethanolamine (ditetradecanoyl, n-C14:0) in the cytosol. Phosphatidylserine decarboxylase (n-C14:0) (EC 4.1.1.65), encoded by ERR2221366.contigs.RAST.CDS.3141.
- 1-hexadecanoyl-sn-glycerol 3-phosphate + Palmitoyl-CoA (n-C16:0CoA) => CoA + 1,2-dihexadecanoyl-sn-glycerol 3-phosphate in the cytosol. palmitoyl-1-acylglycerol-3-phosphate O-acyltransferase (EC 2.3.1.51), encoded by ERR2221366.contigs.RAST.CDS.2451 or ERR2221366.contigs.RAST.CDS.2006.
- CTP + H+ + 1,2-dihexadecanoyl-sn-glycerol 3-phosphate => CDP-1,2-dihexadecanoylglycerol + Diphosphate in the cytosol. CDP-diacylglycerol synthetase (n-C16:0) (EC 2.7.7.41), encoded by ERR2221366.contigs.RAST.CDS.3774 or ERR2221366.contigs.RAST.CDS.2452.
- CDP-1,2-dihexadecanoylglycerol + L-serine => CMP + H+ + phosphatidylserine (dihexadecanoyl, n-C16:0) in the cytosol. Phosphatidylserine syntase (n-C16:0) (EC 2.7.8.8), encoded by ERR2221366.contigs.RAST.CDS.3140.
- H+ + phosphatidylserine (dihexadecanoyl, n-C16:0) => CO2 + phosphatidylethanolamine (dihexadecanoyl, n-C16:0) in the cytosol. Phosphatidylserine decarboxylase (n-C16:0) (EC 4.1.1.65), encoded by ERR2221366.contigs.RAST.CDS.3141.
- 1-isotetradecanoyl-sn-glycerol 3-phosphate (12-methyl-tridecanoyl, iso-C14) + fa1coa,Iso-C14:0 CoA Isotetradecanoyl-CoA => CoA + H+ + 1,2-diisotetradecanoyl-sn-glycerol 3-phosphate (12-methyl-tridecanoyl, iso-C14) in the cytosol. isotetradecanoyl-1-acylglycerol-3-phosphate O-acyltransferase (EC 2.3.1.51), encoded by ERR2221366.contigs.RAST.CDS.2451 or ERR2221366.contigs.RAST.CDS.2006.
- CTP + H+ + 1,2-diisotetradecanoyl-sn-glycerol 3-phosphate (12-methyl-tridecanoyl, iso-C14) => CDP-1,2-diisotetradecanoylglycerol (12-methyl-tridecanoyl, iso-C14) + Diphosphate in the cytosol. isotetradecanoyl-phosphatidate cytidylyltransferase (EC 2.7.7.41), encoded by ERR2221366.contigs.RAST.CDS.2452 or ERR2221366.contigs.RAST.CDS.3774.
- CDP-1,2-diisotetradecanoylglycerol (12-methyl-tridecanoyl, iso-C14) + L-serine => CMP + H+ + Phosphatidylserine (12-methyl-tridecanoyl, iso-C14) in the cytosol. isotetradecanoyl-CDPdiacylglycerol-serine O-phosphatidyltransferase (EC 2.7.8.8), encoded by ERR2221366.contigs.RAST.CDS.3140.
- H+ + Phosphatidylserine (12-methyl-tridecanoyl, iso-C14) => CO2 + Phosphatidylethanolamine (12-methyl-tridecanoyl, iso-C14) in the cytosol. isotetradecanoyl-phosphatidylserine decarboxylase (EC 4.1.1.65), encoded by ERR2221366.contigs.RAST.CDS.3141.
- 1-isopentadecanoyl-sn-glycerol 3-phosphate (13-methyl-tetradecanoyl, iso-C15) + fa3coa,Iso-C15:0 CoA Isopentadecanoyl-CoA => CoA + H+ + 1,2-diisopentadecanoyl-sn-glycerol 3-phosphate (13-methyl-tetradecanoyl, iso-C15) in the cytosol. isopentadecanoyl-1-acylglycerol-3-phosphate O-acyltransferase (EC 2.3.1.51), encoded by ERR2221366.contigs.RAST.CDS.2451 or ERR2221366.contigs.RAST.CDS.2006.
- CTP + H+ + 1,2-diisopentadecanoyl-sn-glycerol 3-phosphate (13-methyl-tetradecanoyl, iso-C15) => CDP-1,2-diisopentadecanoylglycerol (13-methyl-tetradecanoyl, iso-C15) + Diphosphate in the cytosol. isopentadecanoyl-phosphatidate cytidylyltransferase (EC 2.7.7.41), encoded by ERR2221366.contigs.RAST.CDS.2452 or ERR2221366.contigs.RAST.CDS.3774.
- CDP-1,2-diisopentadecanoylglycerol (13-methyl-tetradecanoyl, iso-C15) + L-serine => CMP + H+ + Phosphatidylserine (13-methyl-tetradecanoyl, iso-C15) in the cytosol. isopentadecanoyl-CDPdiacylglycerol-serine O-phosphatidyltransferase (EC 2.7.8.8), encoded by ERR2221366.contigs.RAST.CDS.3140.
- H+ + Phosphatidylserine (13-methyl-tetradecanoyl, iso-C15) => CO2 + Phosphatidylethanolamine (13-methyl-tetradecanoyl, iso-C15) in the cytosol. isopentadecanoyl-phosphatidylserine decarboxylase (EC 4.1.1.65), encoded by ERR2221366.contigs.RAST.CDS.3141.
- 1-isohexadecanoyl-sn-glycerol 3-phosphate (14-methyl-pentadecanoyl, iso-C16) + fa6coa,Iso-C16:0 CoA Isohexadecanoyl-CoA => CoA + H+ + 1,2-diisohexadecanoyl-sn-glycerol 3-phosphate (14-methyl-pentadecanoyl, iso-C16) in the cytosol. isohexadecanoyl-1-acylglycerol-3-phosphate O-acyltransferase (EC 2.3.1.51), encoded by ERR2221366.contigs.RAST.CDS.2451 or ERR2221366.contigs.RAST.CDS.2006.
- CTP + H+ + 1,2-diisohexadecanoyl-sn-glycerol 3-phosphate (14-methyl-pentadecanoyl, iso-C16) => CDP-1,2-diisohexadecanoylglycerol (14-methyl-pentadecanoyl, iso-C16) + Diphosphate in the cytosol. isohexadecanoyl-phosphatidate cytidylyltransferase (EC 2.7.7.41), encoded by ERR2221366.contigs.RAST.CDS.2452 or ERR2221366.contigs.RAST.CDS.3774.
- CDP-1,2-diisohexadecanoylglycerol (14-methyl-pentadecanoyl, iso-C16) + L-serine => CMP + H+ + Phosphatidylserine (14-methyl-pentadecanoyl, iso-C16) in the cytosol. isohexadecanoyl-CDPdiacylglycerol-serine O-phosphatidyltransferase (EC 2.7.8.8), encoded by ERR2221366.contigs.RAST.CDS.3140.
- H+ + Phosphatidylserine (14-methyl-pentadecanoyl, iso-C16) => CO2 + Phosphatidylethanolamine (14-methyl-pentadecanoyl, iso-C16) in the cytosol. isohexadecanoyl-phosphatidylserine decarboxylase (EC 4.1.1.65), encoded by ERR2221366.contigs.RAST.CDS.3141.
- 1-anteisopentadecanoyl-sn-glycerol 3-phosphate (12-methyl-tetradecanoyl, anteiso-C15) + fa4coa,Anteiso-C15:0 CoA Anteisopentadecanoyl-CoA => CoA + H+ + 1,2-dianteisopentadecanoyl-sn-glycerol 3-phosphate (12-methyl-tetradecanoyl, anteiso-C15) in the cytosol. anteisopentadecanoyl-1-acylglycerol-3-phosphate O-acyltransferase (EC 2.3.1.51), encoded by ERR2221366.contigs.RAST.CDS.2451 or ERR2221366.contigs.RAST.CDS.2006.
- CTP + H+ + 1,2-dianteisopentadecanoyl-sn-glycerol 3-phosphate (12-methyl-tetradecanoyl, anteiso-C15) => CDP-1,2-dianteisopentadecanoylglycerol (12-methyl-tetradecanoyl, anteiso-C15) + Diphosphate in the cytosol. anteisopentadecanoyl-phosphatidate cytidylyltransferase (EC 2.7.7.41), encoded by ERR2221366.contigs.RAST.CDS.3774 or ERR2221366.contigs.RAST.CDS.2452.
- CDP-1,2-dianteisopentadecanoylglycerol (12-methyl-tetradecanoyl, anteiso-C15) + L-serine => CMP + H+ + Phosphatidylserine (12-methyl-tetradecanoyl, anteiso-C15) in the cytosol. anteisopentadecanoyl-CDPdiacylglycerol-serine O-phosphatidyltransferase (EC 2.7.8.8), encoded by ERR2221366.contigs.RAST.CDS.3140.
- H+ + Phosphatidylserine (12-methyl-tetradecanoyl, anteiso-C15) => CO2 + Phosphatidylethanolamine (12-methyl-tetradecanoyl, anteiso-C15) in the cytosol. anteisopentadecanoyl-phosphatidylserine decarboxylase (EC 4.1.1.65), encoded by ERR2221366.contigs.RAST.CDS.3141.
- CTP + H+ + 1,2-didodecanoyl-sn-glycerol 3-phosphate => CDP-1,2-didodecanoylglycerol + Diphosphate in the cytosol. CDP-diacylglycerol synthetase (n-C12:0) (EC 2.7.7.41), encoded by ERR2221366.contigs.RAST.CDS.2452 or ERR2221366.contigs.RAST.CDS.3774.
- CDP-1,2-didodecanoylglycerol + L-serine => CMP + H+ + phosphatidylserine (didodecanoyl, n-C12:0) in the cytosol. Phosphatidylserine syntase (n-C12:0) (EC 2.7.8.8), encoded by ERR2221366.contigs.RAST.CDS.3140.
- H+ + phosphatidylserine (didodecanoyl, n-C12:0) => CO2 + phosphatidylethanolamine (didodecanoyl, n-C12:0) in the cytosol. Phosphatidylserine decarboxylase (n-C12:0) (EC 4.1.1.65), encoded by ERR2221366.contigs.RAST.CDS.3141.
- 1-tetradecanoyl-sn-glycerol 3-phosphate + Myristoyl-ACP (n-C14:0ACP) => acyl carrier protein + 1,2-ditetradecanoyl-sn-glycerol 3-phosphate in the cytosol. 1-tetradecanoyl-sn-glycerol 3-phosphate O-acyltransferase (n-C14:0) (EC 2.3.1.51), encoded by ERR2221366.contigs.RAST.CDS.2006 or ERR2221366.contigs.RAST.CDS.2451.
- 1-tetradec-7-enoyl-sn-glycerol 3-phosphate + cis-tetradec-7-enoyl-[acyl-carrier protein] (n-C14:1) => acyl carrier protein + 1,2-ditetradec-7-enoyl-sn-glycerol 3-phosphate in the cytosol. 1-tetradec-7-enoyl-sn-glycerol 3-phosphate O-acyltransferase (n-C14:1) (EC 2.3.1.51), encoded by ERR2221366.contigs.RAST.CDS.2006 or ERR2221366.contigs.RAST.CDS.2451.
- CTP + H+ + 1,2-ditetradec-7-enoyl-sn-glycerol 3-phosphate => CDP-1,2-ditetradec-7-enoylglycerol + Diphosphate in the cytosol. CDP-diacylglycerol synthetase (n-C14:1) (EC 2.7.7.41), encoded by ERR2221366.contigs.RAST.CDS.3774 or ERR2221366.contigs.RAST.CDS.2452.
- CDP-1,2-ditetradec-7-enoylglycerol + L-serine => CMP + H+ + phosphatidylserine (ditetradec-7-enoyl, n-C14:1) in the cytosol. Phosphatidylserine syntase (n-C14:1) (EC 2.7.8.8), encoded by ERR2221366.contigs.RAST.CDS.3140.
- H+ + phosphatidylserine (ditetradec-7-enoyl, n-C14:1) => CO2 + phosphatidylethanolamine (ditetradec-7-enoyl, n-C14:1) in the cytosol. Phosphatidylserine decarboxylase (n-C14:1) (EC 4.1.1.65), encoded by ERR2221366.contigs.RAST.CDS.3141.
- 1-hexadecanoyl-sn-glycerol 3-phosphate + Palmitoyl-ACP (n-C16:0ACP) => acyl carrier protein + 1,2-dihexadecanoyl-sn-glycerol 3-phosphate in the cytosol. 1-hexadecanoyl-sn-glycerol 3-phosphate O-acyltransferase (n-C16:0) (EC 2.3.1.51), encoded by ERR2221366.contigs.RAST.CDS.2451 or ERR2221366.contigs.RAST.CDS.2006.
- 1-hexadec-9-enoyl-sn-glycerol 3-phosphate + cis-hexadec-9-enoyl-[acyl-carrier protein] (n-C16:1) => acyl carrier protein + 1,2-dihexadec-9-enoyl-sn-glycerol 3-phosphate in the cytosol. 1-hexadec-7-enoyl-sn-glycerol 3-phosphate O-acyltransferase (n-C16:1) (EC 2.3.1.51), encoded by ERR2221366.contigs.RAST.CDS.2006 or ERR2221366.contigs.RAST.CDS.2451.
- CTP + H+ + 1,2-dihexadec-9-enoyl-sn-glycerol 3-phosphate => CDP-1,2-dihexadec-9-enoylglycerol + Diphosphate in the cytosol. CDP-diacylglycerol synthetase (n-C16:1) (EC 2.7.7.41), encoded by ERR2221366.contigs.RAST.CDS.3774 or ERR2221366.contigs.RAST.CDS.2452.
- CDP-1,2-dihexadec-9-enoylglycerol + L-serine => CMP + H+ + phosphatidylserine (dihexadec-9-enoyl, n-C16:1) in the cytosol. Phosphatidylserine syntase (n-C16:1) (EC 2.7.8.8), encoded by ERR2221366.contigs.RAST.CDS.3140.
- H+ + phosphatidylserine (dihexadec-9-enoyl, n-C16:1) => CO2 + phosphatidylethanolamine (dihexadec-9enoyl, n-C16:1) in the cytosol. Phosphatidylserine decarboxylase (n-C16:1) (EC 4.1.1.65), encoded by ERR2221366.contigs.RAST.CDS.3141.
- 1-octadec-11-enoyl-sn-glycerol 3-phosphate + cis-octadec-11-enoyl-[acyl-carrier protein] (n-C18:1) => acyl carrier protein + 1,2-dioctadec-11-enoyl-sn-glycerol 3-phosphate in the cytosol. 1-octadec-7-enoyl-sn-glycerol 3-phosphate O-acyltransferase (n-C18:1) (EC 2.3.1.51), encoded by ERR2221366.contigs.RAST.CDS.2006 or ERR2221366.contigs.RAST.CDS.2451.
- CTP + H+ + 1,2-dioctadec-11-enoyl-sn-glycerol 3-phosphate => CDP-1,2-dioctadec-11-enoylglycerol + Diphosphate in the cytosol. CDP-diacylglycerol synthetase (n-C18:1) (EC 2.7.7.41), encoded by ERR2221366.contigs.RAST.CDS.2452 or ERR2221366.contigs.RAST.CDS.3774.
- CDP-1,2-dioctadec-11-enoylglycerol + L-serine => CMP + H+ + phosphatidylserine (dioctadec-11-enoyl, n-C18:1) in the cytosol. Phosphatidylserine syntase (n-C18:1) (EC 2.7.8.8), encoded by ERR2221366.contigs.RAST.CDS.3140.
- H+ + phosphatidylserine (dioctadec-11-enoyl, n-C18:1) => CO2 + phosphatidylethanolamine (dioctadec-11-enoyl, n-C18:1) in the cytosol. Phosphatidylserine decarboxylase (n-C18:1) (EC 4.1.1.65), encoded by ERR2221366.contigs.RAST.CDS.3141.
- Acetyl-CoA + H2O + 2,3,4,5-Tetrahydrodipicolinate <=> N Acetyl L 2 amino 6 oxopimelate + CoA in the cytosol. apolipoprotein N acyl transferase (EC 2.3.1.-), encoded by ERR2221366.contigs.RAST.CDS.3631.
- sn-Glycero-3-phosphocholine + H2O => Choline + Glycerol 3-phosphate + H+ in the cytosol. Glycerophosphodiester Phosphodiesterase (Glycerophosphocholine) (EC 3.1.4.2, 3.1.4.46), encoded by ERR2221366.contigs.RAST.CDS.1972 or ERR2221366.contigs.RAST.CDS.1099 or ERR2221366.contigs.RAST.CDS.483 or ERR2221366.contigs.RAST.CDS.1675 or ERR2221366.contigs.RAST.CDS.477 or ERR2221366.contigs.RAST.CDS.5444 or ERR2221366.contigs.RAST.CDS.5043 or ERR2221366.contigs.RAST.CDS.512 or ERR2221366.contigs.RAST.CDS.5042 or ERR2221366.contigs.RAST.CDS.3961 or ERR2221366.contigs.RAST.CDS.5033 or ERR2221366.contigs.RAST.CDS.5034 or ERR2221366.contigs.RAST.CDS.1100.
- sn-Glycero-3-phosphoethanolamine + H2O => Ethanolamine + Glycerol 3-phosphate + H+ in the cytosol. Glycerophosphodiester phosphodiesterase (Glycerophosphoethanolamine) (EC 3.1.4.46), encoded by ERR2221366.contigs.RAST.CDS.1099 or ERR2221366.contigs.RAST.CDS.1972 or ERR2221366.contigs.RAST.CDS.483 or ERR2221366.contigs.RAST.CDS.1675 or ERR2221366.contigs.RAST.CDS.5444 or ERR2221366.contigs.RAST.CDS.477 or ERR2221366.contigs.RAST.CDS.5043 or ERR2221366.contigs.RAST.CDS.5042 or ERR2221366.contigs.RAST.CDS.512 or ERR2221366.contigs.RAST.CDS.3961 or ERR2221366.contigs.RAST.CDS.5034 or ERR2221366.contigs.RAST.CDS.5033 or ERR2221366.contigs.RAST.CDS.1100.
- Glycerophosphoglycerol + H2O => Glycerol 3-phosphate + Glycerol + H+ in the cytosol. Glycerophosphodiester phosphodiesterase (Glycerophosphoglycerol) (EC 3.1.4.46), encoded by ERR2221366.contigs.RAST.CDS.477 or ERR2221366.contigs.RAST.CDS.5444 or ERR2221366.contigs.RAST.CDS.5043 or ERR2221366.contigs.RAST.CDS.1675 or ERR2221366.contigs.RAST.CDS.483 or ERR2221366.contigs.RAST.CDS.1099 or ERR2221366.contigs.RAST.CDS.1972 or ERR2221366.contigs.RAST.CDS.1100 or ERR2221366.contigs.RAST.CDS.5033 or ERR2221366.contigs.RAST.CDS.5034 or ERR2221366.contigs.RAST.CDS.3961 or ERR2221366.contigs.RAST.CDS.5042 or ERR2221366.contigs.RAST.CDS.512.

Genes: ERR2221366.contigs.RAST.CDS.3224, ERR2221366.contigs.RAST.CDS.2006, ERR2221366.contigs.RAST.CDS.2451, ERR2221366.contigs.RAST.CDS.1184, ERR2221366.contigs.RAST.CDS.4134, ERR2221366.contigs.RAST.CDS.648, ERR2221366.contigs.RAST.CDS.3631, ERR2221366.contigs.RAST.CDS.3357, ERR2221366.contigs.RAST.CDS.3807, ERR2221366.contigs.RAST.CDS.2452, ERR2221366.contigs.RAST.CDS.3774, ERR2221366.contigs.RAST.CDS.4580, ERR2221366.contigs.RAST.CDS.1972, ERR2221366.contigs.RAST.CDS.1099, ERR2221366.contigs.RAST.CDS.483, ERR2221366.contigs.RAST.CDS.1675, ERR2221366.contigs.RAST.CDS.477, ERR2221366.contigs.RAST.CDS.5444, ERR2221366.contigs.RAST.CDS.5043, ERR2221366.contigs.RAST.CDS.512, ERR2221366.contigs.RAST.CDS.5042, ERR2221366.contigs.RAST.CDS.3961, ERR2221366.contigs.RAST.CDS.5033, ERR2221366.contigs.RAST.CDS.5034, ERR2221366.contigs.RAST.CDS.1100, ERR2221366.contigs.RAST.CDS.2652, ERR2221366.contigs.RAST.CDS.3419, ERR2221366.contigs.RAST.CDS.3417, ERR2221366.contigs.RAST.CDS.2453, ERR2221366.contigs.RAST.CDS.3141, ERR2221366.contigs.RAST.CDS.3140